Protein biosynthesis > ribosome biogenesis > small ribosomal subunit (SSU) > SSU proteome > component RPS27
Acer truncatum, MapMan bin assignment (PLAZA 5.0)

Identifier: 17.1.3.1.28
Parent bin: Protein biosynthesis > ribosome biogenesis > small ribosomal subunit (SSU) > SSU proteome

Genes assigned to this bin (1):
- Atru.chr6.2714
